MapMan bin: Protein modification > acetylation > N-terminal acetylase (NatD)
Species: Marchantia polymorpha
Database: MapMan bin assignment (PLAZA 5.0)
Identifier: 18.2.4
Parent bin: Protein modification > acetylation

Genes assigned to this bin (1):
- Mapoly0049s0094
